Phospholipid metabolism in Agreia pratensis

Class: Lipid metabolism. Proteins placed by automatic annotation (unreviewed entries).

Other members. Genes: SAMN06296010_0715 (A0A1X7IP15), SAMN06296010_3099 (A0A1X7KYE2)
